UDP-alpha-D-glucuronate biosynthesis in Vanilla planifolia

Class: Nucleotide-sugar biosynthesis. Proteins placed by automatic annotation (unreviewed entries).

Sub-pathway: UDP-alpha-D-glucuronate from UDP-alpha-D-glucose
Step 1 of 1: UDP-glucose 6-dehydrogenase (EC 1.1.1.22). Genes: HPP92_014052 (A0A835QU79), HPP92_012300 (A0A835R7G5), HPP92_000930 (A0A835VD36)
  UDP-alpha-D-glucose + 2 NAD(+) + H2O = UDP-alpha-D-glucuronate + 2 NADH + 3 H(+) [RHEA:23596]
